Endometrial cancer
Equus caballus pathway, WikiPathways WP4155
This pathway was inferred from Homo sapiens pathway WP4155.gpml (WP4155_r142386) with a 98.0% conversion rate.
Classified as: epithelial cell of uterus; endometrial cancer; endometrial cancer pathway; cancer pathway; disease pathway

Endometrial cancer (EC) is the most common gynecological malignancy and the fourth most common malignancy in women in the developed world after breast, colorectal and lung cancer. Two types of endometrial carcinoma are distinguished with respect to biology and clinical course. Type-I carcinoma is related to hyperestrogenism by association with endometrial hyperplasia, frequent expression of estrogen and progesterone receptors and younger age, whereas type-II carcinoma is unrelated to estrogen, associated with atrophic endometrium, frequent lack of estrogen and progesterone receptors and older age. The morphologic differences in these cancers are mirrored in their molecular genetic profile with type I showing defects in DNA-mismatch repair and mutations in PTEN, K-ras, and beta-catenin, and type II showing aneuploidy, p53 mutations, and her2/neu amplification.
Phosphorylation sites were added based on information from PhosphoSitePlus (R), www.phosphosite.org.

Proteins on this pathway have targeted assays available via the CPTAC Assay Portal.

Steps of the pathway:
- (FGF1, FGF2) binds FGFR2 (PMID 28041631)
- (Lenvatinib, Ponatinib, Nintedanib, Dovitinib) -| (FGFR2, FGFR1, FGFR3) (PMID 28041631)
- (FGFR2, FGFR1, FGFR3) -> GRB2 [endometrium]
- (FGFR2, FGFR1, FGFR3) -> PIK3CA:PIK3CB:PIK3CD:PIK3R1:PIK3R2:PIK3R3 complex
- GRB2 [endometrium] -> (SOS1, SOS2)
- (SOS1, SOS2) -> (HRAS, KRAS, NRAS)
- (HRAS, KRAS, NRAS) -> (ARAF, BRAF, RAF1 {P at Thr491, P at Ser338})
- (ARAF, BRAF, RAF1 {P at Thr491, P at Ser338}) -> (MAP2K1 {P at Ser218, P at Ser222}, MAP2K2 {P at Ser226, P at Ser222})
- (MAP2K1 {P at Ser218, P at Ser222}, MAP2K2 {P at Ser226, P at Ser222}) -> (MAPK1 {P at Tyr187, P at Thr185}, MAPK3 {P at Thr202, P at Tyr204})
- (MAPK1 {P at Tyr187, P at Thr185}, MAPK3 {P at Thr202, P at Tyr204}) -> ELK1 {P at Ser389, P at Ser383} [nucleus]
- ELK1 {P at Ser389, P at Ser383} [nucleus] drives transcription or translation of FOS [nucleus] (PMID 1722028)
- FOS [nucleus] -> Cell growth and proliferation [nucleus] (dashed line)
- PIK3CA:PIK3CB:PIK3CD:PIK3R1:PIK3R2:PIK3R3 complex -> PIP3 [endometrium]
- PIP3 [endometrium] -> ILK [endometrium]
- PIP3 [endometrium] -> PDPK1 [endometrium]
- ILK [endometrium] -> (AKT1 {P at Ser473, P at Thr308}, AKT2, AKT3)
- (AKT1 {P at Ser473, P at Thr308}, AKT2, AKT3) -| FOXO3 {P at Ser253, P at Tyr32} [endometrium]
- (AKT1 {P at Ser473, P at Thr308}, AKT2, AKT3) -| BAD {P at Ser75} [endometrium]
- (AKT1 {P at Ser473, P at Thr308}, AKT2, AKT3) -| CASP9 {P at Ser196} [endometrium]
- FOXO3 {P at Ser253, P at Tyr32} [endometrium] => Cell survival [endometrium]
- BAD {P at Ser75} [endometrium] => Cell survival [endometrium]
- CASP9 {P at Ser196} [endometrium] => Cell survival [endometrium]
- PDPK1 [endometrium] -> (AKT1 {P at Ser473, P at Thr308}, AKT2, AKT3)
- Brivanib -| FGFR2 (PMID 28041631)
- Brivanib -| FGFR1 (PMID 28041631)
- Trastuzumab -| ERBB2 {+}
- ERBB2 {+} -> [ERBB signaling pathway] [endometrium]
- EGF binds EGFR [endometrium]
- EGFR [endometrium] -> GRB2 [endometrium]
- EGFR [endometrium] -> PIK3CA:PIK3CB:PIK3CD:PIK3R1:PIK3R2:PIK3R3 complex
- PTEN [endometrium] -| PIP3 [endometrium]
- GSK3B [endometrium] -| CTNNB1 [endometrium]
- CTNNB1 [endometrium] => CTNNB1 [endometrium]
- CTNNB1 [endometrium] -> CTNNB1 [nucleus]
- CTNNB1 [nucleus] -> (TCF7, LEF1, TCF7L1, TCF7L2)
- (TCF7, LEF1, TCF7L1, TCF7L2) drives transcription or translation of (CCND1, MYC) (PMID 16440152)
- (CCND1, MYC) -> Proliferation [nucleus] (dashed line)
- DNA damage [nucleus] -> TP53 [nucleus] (dashed line)
- TP53 [nucleus] -> (BAX, CDKN1A, DDB2, GADD45A, GADD45B, GADD45G, BAK1, POLK) (dashed line)
- (BAX, CDKN1A, DDB2, GADD45A, GADD45B, GADD45G, BAK1, POLK) -> Uncontrolled proliferation Increased survival Genomic instability [nucleus] (dashed line)

Gene products (63): EGF, FOS, EGFR, GRB2, SOS1, SOS2, HRAS, KRAS, NRAS, ARAF, BRAF, RAF1, MAP2K1, MAP2K2, MAPK1, MAPK3, ELK1, PTEN, PIK3CA, PIK3CB, PIK3CD, PIK3R1, PIK3R2, PIK3R3, PDPK1, ILK, AKT1, AKT2, AKT3, FOXO3, BAD, CASP9, CDH1, CTNNB1, CTNNA1, CTNNA2, CTNNA3, AXIN1, AXIN2, APC, APC2, GSK3B, TCF7, LEF1, TCF7L1, TCF7L2, CCND1, MYC, ERBB2, BAX, CDKN1A, DDB2, GADD45A, GADD45B, GADD45G, BAK1, POLK, TP53, FGFR2, FGF1, FGF2, FGFR1, FGFR3

Small molecules: Trastuzumab, Lenvatinib, Ponatinib, PIP3, Brivanib, Nintedanib, Dovitinib

Linked pathways: p53 signaling pathway; MAPK signaling pathway; ERBB signaling pathway; Adherens junction; PI3K-Akt signaling pathway; Wnt signaling pathway
Diagram labels: Legend; Activating mutation; Type II serous adenocarcinoma; Type I endometriod adenocarcinoma; Inactivating mutation; Amplification; Free beta-catenin; Endometrium; Nucleus
Literature for components:
- PTEN: PMID 15947972
- CTNNB1: PMID 15947972
- ERBB2 {+}: PMID 24576030
References:
- Ryan AJ et al. (2005) Endometrial cancer. Cell Tissue Res. PMID 15947972
- Hornbeck PV et al. (2015) PhosphoSitePlus, 2014: mutations, PTMs and recalibrations. Nucleic Acids Res. PMID 25514926
- May M et al. (2006) Metastasizing testicular germ-cell tumor with infiltration of the right heart: indication for primary metastasectomy. Heart Vessels. PMID 16440152
- Buza N et al. (2014) HER2/neu in Endometrial Cancer: A Promising Therapeutic Target With Diagnostic Challenges. Arch Pathol Lab Med. PMID 24576030
- Winterhoff B et al. (2017) Targeting fibroblast growth factor pathways in endometrial cancer. Curr Probl Cancer. PMID 28041631
- Hipskind RA et al. (1991) Ets-related protein Elk-1 is homologous to the c-fos regulatory factor p62TCF. Nature. PMID 1722028